# Phytohormone action > ethylene > biosynthesis > 1-aminocyclopropane-1-carboxylate (ACC) oxidase

Organism: Magnolia biondii
Source: MapMan bin assignment (PLAZA 5.0)

Genes assigned to this bin (6):
- MBI19_g03673_MAGBIO
- MBI16_g14300_MAGBIO
- MBI16_g26184_MAGBIO
- MBI06_g35208_MAGBIO
- MBI03_g28483_MAGBIO
- MBI01_g01249_MAGBIO

Identifier: 11.5.1.2
Parent bin: Phytohormone action > ethylene > biosynthesis
